# Cobalamin transport and metabolism - Lentzea sp. JNUCC 0626
KEGG pathway lent04980
Organism: Lentzea sp. JNUCC 0626 (Prokaryotes > Bacteria > Actinomycetota > Lentzea)
Derived from the reference map by orthology, which does not show that the pathway is active here.
Only part of this genome's gene assignments is listed here.
Class: Organismal Systems > Digestive system

Interactions and regulation (reference wiring, genes placed by orthology)
* Cobamide coenzyme activates scpA.

Genes
* scpA (JNUCC0626_38100): methylmalonyl-CoA mutase [K01847; EC 5.4.99.2]
